Homologous recombination - Listeria innocua (serotype 6a)
KEGG pathway lin03440
Organism: Listeria innocua (serotype 6a) (Prokaryotes > Bacteria > Bacilli > Listeria)
Projected from a reference pathway through KEGG orthologs, so not all of it need apply to this organism.
Class: Genetic Information Processing > Replication and repair

[Genes]
lin1560: similar to single-stranded-DNA-specific exonuclease (RecJ) [K07462; EC 3.1.-.-]
ssb: highly similar to single-strand binding protein (SSB) [K03111]
lin0097: similar to single-stranded DNA-binding protein [K03111]
lin2667: similar to single-strand DNA-binding protein [K03111]
lin2402: similar to single-stranded DNA-binding protein [K03111]
RecF: RecF protein [K03629]
lin1497: similar to B. subtilis RecO protein involved in DNA repair and homologous recombination [K03584]
recR: highly similar to recombination protein recR [K06187]
recA: Recombination protein recA [K03553]
polA: DNA polymerase I [K02335; EC 2.7.7.7]
ruvA: highly similar to Holliday junction DNA helicase (ruvA) [K03550]
ruvB: highly similar to Holliday junction DNA helicase RuvB [K03551; EC 5.6.2.4]
lin1925: similar to ATP-dependent DNA helicase recG [K03655; EC 5.6.2.4]
lin1544: similar to exodeoxyribonuclease V [K03581; EC 3.1.11.5]
dnaE: highly similar to DNA polymerase III (alpha subunit) DnaE [K02337; EC 2.7.7.7]
polC: highly similar to DNA polymerase III (alpha subunit) [K03763; EC 2.7.7.7]
dnaN: DNA polymerase III, beta chain [K02338; EC 2.7.7.7]
dnaX: highly similar to DNA polymerase III (gamma and tau subunits) [K02343; EC 2.7.7.7]
lin1516: similar to unknown protein [K02340; EC 2.7.7.7]
lin0205: similar to B. subtilis DNA polymerase III (delta' subunit) [K02341; EC 2.7.7.7]
priA: similar to primosomal replication factor Y [K04066; EC 5.6.2.4]
